Organism: Magnetofaba australis IT-1. Proteins placed by automatic annotation (unreviewed entries).

Sub-pathway: ADP-L-glycero-beta-D-manno-heptose from D-glycero-beta-D-manno-heptose 7-phosphate
Step 3 of 4: D-glycero-beta-D-manno-heptose 1-phosphate adenylyltransferase (EC 2.7.7.70); D-glycero-beta-D-manno-heptose-7-phosphate kinase (EC 2.7.1.167). Genes: hldE (MAIT1_03053, A0A1Y2K5N7)
  D-glycero-beta-D-manno-heptose 1-phosphate + ATP + H(+) = ADP-D-glycero-beta-D-manno-heptose + diphosphate [RHEA:27465]
  D-glycero-beta-D-manno-heptose 7-phosphate + ATP = D-glycero-beta-D-manno-heptose 1,7-bisphosphate + ADP + H(+) [RHEA:27473]
Step 4 of 4: ADP-glyceromanno-heptose 6-epimerase (EC 5.1.3.20). Genes: hldD (MAIT1_03052, A0A1Y2K6F7)
  ADP-D-glycero-beta-D-manno-heptose = ADP-L-glycero-beta-D-manno-heptose [RHEA:17577]

Pathway: ADP-L-glycero-beta-D-manno-heptose biosynthesis (nucleotide-sugar biosynthesis) in Magnetofaba australis IT-1.
